phospholipid remodeling (phosphatidate, yeast) in Hypericibacter adhaerens
Subsystem of Hypericibacter-adhaerens (paromita98/RECONSTRUCTION-OF-GENOME-SCALE-METABOLIC-MODEL), a genome-scale metabolic model of Hypericibacter adhaerens. It holds 17 reactions.

reaction | equation | compartment | EC | gene rule | PMID
Acyl-CoA:2-acyl-sn-glycerol-3-phosphate O-acyltransferase | Acyl-CoA + 2-Acyl-sn-glycerol 3-phosphate => H+ + CoA + 1,2-diacyl-sn-glycerol 3-phosphate | cytosol | 2.3.1.51 | - | -
1-tetradecanoyl-sn-glycerol 3-phosphate O-acyltransferase (n-C12:0) | H+ + Dodecanoyl-ACP + 1-dodecanoyl-sn-glycerol 3-phosphate => ACP + 1,2-didodecanoyl-sn-glycerol 3-phosphate | cytosol | 2.3.1.51 | - | -
1-tetradecanoyl-sn-glycerol 3-phosphate O-acyltransferase (n-C14:0) | H+ + Myristoyl-ACP + 1-tetradecanoyl-sn-glycerol 3-phosphate <=> ACP + 1,2-ditetradecanoyl-sn-glycerol 3-phosphate | cytosol | 2.3.1.51 | - | -
1-tetradec-7-enoyl-sn-glycerol 3-phosphate O-acyltransferase (n-C14:1) | Tetradecenoyl-ACP + 1-tetradec-7-enoyl-sn-glycerol 3-phosphate => ACP + 1,2-ditetradec-7-enoyl-sn-glycerol 3-phosphate | cytosol | 2.3.1.51 | - | -
1-hexadecanoyl-sn-glycerol 3-phosphate O-acyltransferase (n-C16:0) | Palmitoyl-ACP + 1-hexadecanoyl-sn-glycerol 3-phosphate => ACP + 1,2-dihexadecanoyl-sn-glycerol 3-phosphate | cytosol | 2.3.1.51 | - | -
1-hexadec-7-enoyl-sn-glycerol 3-phosphate O-acyltransferase (n-C16:1) | Hexadecenoyl-ACP + 1-hexadec-9-enoyl-sn-glycerol 3-phosphate => ACP + 1,2-dihexadec-9-enoyl-sn-glycerol 3-phosphate | cytosol | 2.3.1.51 | - | -
1-octadecanoyl-sn-glycerol 3-phosphate O-acyltransferase (n-C18:0) | H+ + Octadecanoyl-ACP + 1-octadecanoyl-sn-glycerol 3-phosphate => ACP + 1,2-dioctadecanoyl-sn-glycerol 3-phosphate | cytosol | 2.3.1.51 | - | -
1-octadec-7-enoyl-sn-glycerol 3-phosphate O-acyltransferase (n-C18:1) | Octadecenoyl-ACP + 1-octadec-11-enoyl-sn-glycerol 3-phosphate => ACP + 1,2-dioctadec-11-enoyl-sn-glycerol 3-phosphate | cytosol | 2.3.1.51 | - | -
palmitoyl-1-acylglycerol-3-phosphate O-acyltransferase | Palmitoyl-CoA + 1-hexadecanoyl-sn-glycerol 3-phosphate => CoA + 1,2-dihexadecanoyl-sn-glycerol 3-phosphate | cytosol | 2.3.1.51 | - | -
myristoyl-1-acylglycerol-3-phosphate O-acyltransferase | H+ + Myristoyl-CoA + 1-tetradecanoyl-sn-glycerol 3-phosphate => CoA + 1,2-ditetradecanoyl-sn-glycerol 3-phosphate | cytosol | 2.3.1.51 | - | -
stearoyl-1-acylglycerol-3-phosphate O-acyltransferase | H+ + strcoa + 1-octadecanoyl-sn-glycerol 3-phosphate => CoA + 1,2-dioctadecanoyl-sn-glycerol 3-phosphate | cytosol | 2.3.1.51 | - | -
isoheptadecanoyl-1-acylglycerol-3-phosphate O-acyltransferase | fa11coa + 1-isoheptadecanoyl-sn-glycerol 3-phosphate => H+ + CoA + 1,2-diisoheptadecanoyl-sn-glycerol 3-phosphate | cytosol | 2.3.1.51 | - | -
anteisoheptadecanoyl-1-acylglycerol-3-phosphate O-acyltransferase | fa12coa + 1-anteisoheptadecanoyl-sn-glycerol 3-phosphate => H+ + CoA + 1,2-dianteisoheptadecanoyl-sn-glycerol 3-phosphate | cytosol | 2.3.1.51 | - | -
isotetradecanoyl-1-acylglycerol-3-phosphate O-acyltransferase | fa1coa + 1-isotetradecanoyl-sn-glycerol 3-phosphate => H+ + CoA + 1,2-diisotetradecanoyl-sn-glycerol 3-phosphate | cytosol | 2.3.1.51 | - | -
isopentadecanoyl-1-acylglycerol-3-phosphate O-acyltransferase | fa3coa + 1-isopentadecanoyl-sn-glycerol 3-phosphate => H+ + CoA + 1,2-diisopentadecanoyl-sn-glycerol 3-phosphate | cytosol | 2.3.1.51 | - | -
anteisopentadecanoyl-1-acylglycerol-3-phosphate O-acyltransferase | fa4coa + 1-anteisopentadecanoyl-sn-glycerol 3-phosphate => H+ + CoA + 1,2-dianteisopentadecanoyl-sn-glycerol 3-phosphate | cytosol | 2.3.1.51 | - | -
isohexadecanoyl-1-acylglycerol-3-phosphate O-acyltransferase | fa6coa + 1-isohexadecanoyl-sn-glycerol 3-phosphate => H+ + CoA + 1,2-diisohexadecanoyl-sn-glycerol 3-phosphate | cytosol | 2.3.1.51 | - | -